Organism: Ornithobacterium rhinotracheale DSM 15997, genome GCF_000265465.1 (Bacteroidota); 5 of 5 orthologous groups of one pathway present.

- GcvP1, Glycine cleavage system protein P (pyridoxal-binding), N-terminal domain (COG0403; EC 1.4.4.2): ORNRH_RS06295 (WP_014791053.1, 955 aa)
  N(6)-[(R)-lipoyl]-L-lysyl-[glycine-cleavage complex H protein] + glycine + H(+) = N(6)-[(R)-S(8)-aminomethyldihydrolipoyl]-L-lysyl-[glycine-cleavage complex H protein] + CO2
- GcvP2, Glycine cleavage system protein P (pyridoxal-binding), C-terminal domain (COG1003; EC 1.4.4.2): ORNRH_RS06295 (WP_014791053.1, 955 aa)
  N(6)-[(R)-lipoyl]-L-lysyl-[glycine-cleavage complex H protein] + glycine + H(+) = N(6)-[(R)-S(8)-aminomethyldihydrolipoyl]-L-lysyl-[glycine-cleavage complex H protein] + CO2
- GcvT, Glycine cleavage system protein T (aminomethyltransferase) (COG0404; EC 2.1.2.10): ORNRH_RS11300 (WP_014791972.1, 358 aa)
  N(6)-[(R)-S(8)-aminomethyldihydrolipoyl]-L-lysyl-[protein] + (6S)-5,6,7,8-tetrahydrofolate = N(6)-[(R)-dihydrolipoyl]-L-lysyl-[protein] + (6R)-5,10-methylene-5,6,7,8-tetrahydrofolate + NH4(+)
- GcvH, Glycine cleavage system protein H (lipoate-binding) (COG0509): ORNRH_RS03480 (WP_014790522.1, 124 aa)
- Lpd, Dihydrolipoyl dehydrogenase (COG1249; EC 1.8.1.4): ORNRH_RS00835 (WP_036600857.1, 448 aa), ORNRH_RS02505 (WP_014790342.1, 466 aa), ORNRH_RS09220 (WP_014791583.1, 463 aa)
  N(6)-[(R)-dihydrolipoyl]-L-lysyl-[protein] + NAD(+) = N(6)-[(R)-lipoyl]-L-lysyl-[protein] + NADH + H(+)

Pathway or system: Glycine cleavage.
